Squalene and cholesterol synthesis in Streptococcus gordonii str Challis substr CH1
Subsystem of AGORA2 Streptococcus gordonii str Challis substr CH1, a genome-scale metabolic model of Streptococcus gordonii str Challis substr CH1, version 2.01. It holds 6 reactions and 7 genes.

1. Hydroxymethylglutaryl CoA reductase (ir) (HMGCOARxi), EC 1.1.1.88
   2 proton + Hydroxymethylglutaryl-CoA + 2 Nicotinamide adenine dinucleotide - reduced => Coenzyme A + (R)-mevalonate + 2 Nicotinamide adenine dinucleotide  (cytosol)
   Genes: g.1638.peg.1759

2. Mevalonate Kinase (ATP) Cytosol (MEVK1c)
   ATP + (R)-mevalonate => (R)-5-phosphonatomevalonate(3-) + ADP + proton  (cytosol)
   Genes: g.1638.peg.1588 or g.1638.peg.585

3. Phosphomevalonate Kinase, Cytosol (PMEVKc)
   (R)-5-phosphonatomevalonate(3-) + ATP => (R)-5-Diphosphomevalonate + ADP  (cytosol)
   Genes: g.1638.peg.1054

4. Diphosphomevalonate Decarboxylase, Cytosol (DPMVDc)
   (R)-5-Diphosphomevalonate + ATP => ADP + Carbon dioxide + Isopentenyl diphosphate + hydrogenphosphate  (cytosol)
   Genes: g.1638.peg.1180

5. Isopentenyl-Diphosphate D-Isomerase (IPDDI), EC 5.3.3.2
   Isopentenyl diphosphate <=> Dimethylallyl diphosphate  (cytosol)
   Genes: g.1638.peg.1900

6. Hydroxymethylglutaryl CoA synthase (HMGCOAS), EC 2.3.3.10
   Coenzyme A + proton + Hydroxymethylglutaryl-CoA <=> Acetoacetyl-CoA + Acetyl-CoA + Water  (cytosol)
   Genes: g.1638.peg.1286